# Cellular respiration > oxidative phosphorylation > cytochrome c oxidase complex > accessory assembly components > component COX16

Organism: Brassica oleracea
Source: MapMan bin assignment (PLAZA 5.0)

Genes assigned to this bin (2):
- BolC3t19959H
- BolC8t48104H

Identifier: 2.4.5.2.4
Parent bin: Cellular respiration > oxidative phosphorylation > cytochrome c oxidase complex > accessory assembly components
